Regulation of seed germination and coleoptile growth under submergence and normal gravity environment

Organism: Cucumis sativus
Source: Plant Reactome R-CSA-9826782; GO: gravitropism (GO:0009630)

Inferred computationally, by protein orthology, from the curated rice pathway; names of forms and residue numbers follow that pathway's proteins.

Part of: Gravitropism under normal or artificial gravity environments

Steps (the source gives no order; links and order are inferred where one step's product is used by another):

Step 1: Expression of OSTCP18
Outputs: LOC101204687
Takes place in: nucleoplasm
Followed by: step 2

Step 2: Expression of OSERF32
Outputs: Homologues of OSERF32
Takes place in: nucleoplasm
Activators (+): LOC101204687
Where:
  Homologues of OSERF32 = any of LOC101219717, LOC101202887
Followed by: step 15

Step 3: Expression of EREBP129
Outputs: EREBP129 (LOC101203784)
Takes place in: nucleoplasm
Followed by: step 9

Step 4: Expression of OSERF103
Outputs: Csa_7G073700
Takes place in: nucleoplasm
Followed by: step 5

Step 5: Expression of OsbHLH96
Outputs: Homologues of OsbHLH96
Takes place in: nucleoplasm
Activators (+): Csa_7G073700
Where:
  Homologues of OsbHLH96 = any of LOC101212782, Csa_1G570740, LOC101218813

Step 6: Expression of OSH1
Outputs: Homologues of OSH1
Takes place in: nucleoplasm
Where:
  Homologues of OSH1 = any of LOC101219997, LOC101213104
Followed by: step 15

Step 7: Expression of OSH15
Outputs: Homologues of OSH15
Takes place in: nucleoplasm
Where:
  Homologues of OSH15 = any of OSH15 (LOC101219997), OSH15 (LOC101213104)
Followed by: step 9

Step 8: Expression of PCF8
Outputs: PCF8 (Csa_6G524000)
Takes place in: nucleoplasm
Followed by: step 9

Step 9: Expression of OSH71
Outputs: OSH71 (LOC101203403)
Takes place in: nucleoplasm
Activators (+): EREBP129 (LOC101203784) | PCF8 (Csa_6G524000) | Homologues of OSH15 | OSH71 (LOC101203403)

Step 10: Expression of OSNAC1
Outputs: LOC101214698
Takes place in: nucleoplasm
Followed by: step 15

Step 11: Expression of OSWRKY24
Outputs: WRKY2
Takes place in: nucleoplasm
Followed by: step 15

Step 12: Expression of OSWRKY71
Outputs: Homologues of Os06g0649000
Takes place in: nucleoplasm
Where:
  Homologues of Os06g0649000 = any of WRKY32, Csa_2G382650, Csa_3G710870
Followed by: step 15

Step 13: Expression of OSWRKY70
Outputs: WRKY2
Takes place in: nucleoplasm
Followed by: step 15

Step 14: Expression of OSWRKY74
Outputs: Homologues of OSWRKY74
Takes place in: nucleoplasm
Where:
  Homologues of OSWRKY74 = any of LOC101204004, LOC101211855
Followed by: step 15

Step 15: Expression of OSBBX6
Outputs: Homologues of OsBBX6
Takes place in: nucleoplasm
Activators (+): Homologues of DREB1G | Homologues of OSERF32 | Homologues of OSH1 | LOC101214698 | WRKY2 | Homologues of Os06g0649000 | Homologues of OSWRKY74
Where:
  Homologues of OsBBX6 = any of LOC101212584, LOC101207039, Csa_7G056460, LOC101209573
  Homologues of DREB1G = any of DREB1G (LOC101220749), DREB1G (LOC101204618), DREB1G (LOC101207745)

Step 16: Expression of OsJMJ-C4
Outputs: Csa_5G308760
Takes place in: nucleoplasm

Step 17: Expression of DCA1
Outputs: Homologues of DCA1
Takes place in: nucleoplasm
Where:
  Homologues of DCA1 = any of LOC101221553, LOC101203488

Step 18: Expression of Os02g0646200
Outputs: Homologues of OsBBX6
Takes place in: nucleoplasm

Step 19: Expression of Os02g0713700
Outputs: Csa_7G029400
Takes place in: nucleoplasm

Step 20: Expression of Os05g0589400
Outputs: Homologues of Os05g0589400
Takes place in: nucleoplasm
Where:
  Homologues of Os05g0589400 = any of LOC101213371, LOC101204468

Step 21: Expression of OSERF20
Outputs: Homologues of OSERF20
Takes place in: nucleoplasm
Where:
  Homologues of OSERF20 = any of LOC101204373, LOC101217355, Csa_3G042390

Step 22: Expression of OSCOL16
Outputs: Homologues of OSCOL16
Takes place in: nucleoplasm
Where:
  Homologues of OSCOL16 = any of LOC101212689, LOC101219003, LOC101203630

Step 23: Expression of OSMYB61
Outputs: Csa_2G035350
Takes place in: nucleoplasm

Step 24: Expression of HSFB4A
Outputs: Homologues of HSFB4A
Takes place in: nucleoplasm
Where:
  Homologues of HSFB4A = any of HSFB4A (LOC101218781), HSFB4A (Csa_4G639930)

Step 25: Expression of HOX12
Outputs: Homologues of HOX12/ OsGT1
Takes place in: nucleoplasm
Where:
  Homologues of HOX12/ OsGT1 = any of HOX12/ OsGT1 (LOC101221080), HOX12/ OsGT1 (LOC101216890)

Step 26: Expression of OSMPH1
Outputs: OSMPH1 (LOC105435279)
Takes place in: nucleoplasm

Step 27: Expression of OSMYB55
Outputs: Homologues of OSMYB55/OsPL
Takes place in: nucleoplasm
Where:
  Homologues of OSMYB55/OsPL = any of LOC101214485, Csa_1G575180

Step 28: Expression of OsYABBY6
Outputs: OsYABBY6 (LOC101222154)
Takes place in: nucleoplasm

Members (47): Csa_1G570740, Csa_1G575180, Csa_2G035350, Csa_2G382650, Csa_3G042390, Csa_3G710870, Csa_4G639930, Csa_5G308760, Csa_6G524000, Csa_7G029400, Csa_7G056460, Csa_7G073700, LOC101202887, LOC101203403, LOC101203488, LOC101203630, LOC101203784, LOC101204004, LOC101204373, LOC101204468, LOC101204618, LOC101204687, LOC101207039, LOC101207745, LOC101209573, LOC101211855, LOC101212584, LOC101212689, LOC101212782, LOC101213104, LOC101213371, LOC101214485, LOC101214698, LOC101216890, LOC101217355, LOC101218781, LOC101218813, LOC101219003, LOC101219717, LOC101219997, LOC101220749, LOC101221080, LOC101221553, LOC101222154, LOC105435279, WRKY2, WRKY32